Organism: Populus trichocarpa
Source: PlantGSEA

Genes (1):
Potri.003G164400

Gene list: KEGG_TRNA_NUCLEOTIDYLTRANSFERASE_(CCA-ADDING_ENZYME)
tRNA nucleotidyltransferase (CCA-adding enzyme)
